A KEGG organism pathway
Organism: Sulfurimonas autotrophica (Prokaryotes > Bacteria > Campylobacterota > Sulfurimonas)
Projected from a reference pathway through KEGG orthologs, so not all of it need apply to this organism.

## Reaction sequence 1
1) L-Glutamate => L-Glutamyl-tRNA(Glu). tRNA(Glu) + L-Glutamate + ATP <=> L-Glutamyl-tRNA(Glu) + Diphosphate + AMP (R05578, EC 6.1.1.17). Catalysed by glutamyl-tRNA synthetase: Saut_2031, Saut_1127.
2) L-Glutamyl-tRNA(Glu) => (S)-4-Amino-5-oxopentanoate. L-Glutamyl-tRNA(Glu) + NADPH + H+ <=> (S)-4-Amino-5-oxopentanoate + tRNA(Glu) + NADP+ (R04109, EC 1.2.1.70). Catalysed by glutamyl-tRNA reductase: Saut_0905.
3) (S)-4-Amino-5-oxopentanoate => 5-Aminolevulinate. 5-Aminolevulinate <=> (S)-4-Amino-5-oxopentanoate (R02272, EC 5.4.3.8). Catalysed by glutamate-1-semialdehyde 2,1-aminomutase: Saut_0133, Saut_1221.
4) 5-Aminolevulinate => Porphobilinogen. 2 5-Aminolevulinate <=> Porphobilinogen + 2 H2O (R00036, EC 4.2.1.24). Catalysed by porphobilinogen synthase: Saut_0353.
5) Porphobilinogen => Hydroxymethylbilane. 4 Porphobilinogen + H2O <=> Hydroxymethylbilane + 4 Ammonia (R00084, EC 2.5.1.61). Catalysed by hydroxymethylbilane synthase: Saut_0909.
6) Hydroxymethylbilane => Uroporphyrinogen III. Hydroxymethylbilane <=> Uroporphyrinogen III + H2O (R03165, EC 4.2.1.75). Catalysed by uroporphyrinogen-III synthase: Saut_1785.
7) Uroporphyrinogen III => Coproporphyrinogen III. Uroporphyrinogen III <=> Coproporphyrinogen III + 4 CO2 (R03197, EC 4.1.1.37). Catalysed by uroporphyrinogen decarboxylase: Saut_0662.
8) Coproporphyrinogen III => Protoporphyrinogen IX. Coproporphyrinogen III + 2 S-Adenosyl-L-methionine <=> Protoporphyrinogen IX + 2 CO2 + 2 L-Methionine + 2 5'-Deoxyadenosine (R06895, EC 1.3.98.3). Catalysed by oxygen-independent coproporphyrinogen III oxidase: Saut_1550.
9) Protoporphyrinogen IX => Protoporphyrin. Protoporphyrinogen IX + 3 Acceptor <=> Protoporphyrin + 3 Reduced acceptor (R12605, EC 1.3.99.-). Catalysed by protoporphyrinogen IX oxidase: Saut_0359.
10) Protoporphyrin => Heme. Protoporphyrin + Fe2+ <=> Heme + 2 H+ (R00310, EC 4.98.1.1). Catalysed by protoporphyrin/coproporphyrin ferrochelatase: Saut_1019.

## Reaction sequence 2 (genes listed for only part of it)
1) Cob(II)yrinate a,c diamide => Adenosyl cobyrinate a,c diamide. Reaction R12184. No gene is listed for this step.
2) Adenosyl cobyrinate a,c diamide => Adenosyl cobyrinate hexaamide. Adenosyl cobyrinate a,c diamide + 4 L-Glutamine + 4 ATP + 4 H2O <=> Adenosyl cobyrinate hexaamide + 4 L-Glutamate + 4 Orthophosphate + 4 ADP (R05225, EC 6.3.5.10). Catalysed by adenosylcobyric acid synthase: Saut_0086.
3) Adenosyl cobyrinate hexaamide => Adenosyl cobinamide. ATP + Adenosyl cobyrinate hexaamide + (R)-1-Aminopropan-2-ol <=> ADP + Orthophosphate + Adenosyl cobinamide (R07302, EC 6.3.1.10). Catalysed by adenosylcobinamide-phosphate synthase: Saut_0085.
4) Adenosyl cobinamide => Adenosyl cobinamide phosphate. Adenosyl cobinamide + ATP <=> Adenosyl cobinamide phosphate + ADP (R05221, EC 2.7.1.156). Catalysed by adenosylcobinamide kinase / adenosylcobinamide-phosphate guanylyltransferase: Saut_0056. Alternatively: Adenosyl cobinamide + GTP <=> Adenosyl cobinamide phosphate + GDP (R06558, EC 2.7.1.156). Catalysed by adenosylcobinamide kinase / adenosylcobinamide-phosphate guanylyltransferase: Saut_0056.
  Alternative to steps 3-4: Adenosyl cobyrinate hexaamide => Adenosyl cobinamide phosphate. Adenosyl cobyrinate hexaamide + D-1-Aminopropan-2-ol O-phosphate + ATP <=> Adenosyl cobinamide phosphate + ADP + Orthophosphate (R06529, EC 6.3.1.10). Catalysed by adenosylcobinamide-phosphate synthase: Saut_0085.
5) Adenosyl cobinamide phosphate => Adenosine-GDP-cobinamide. Adenosyl cobinamide phosphate + GTP <=> Adenosine-GDP-cobinamide + Diphosphate (R05222, EC 2.7.7.62). Catalysed by adenosylcobinamide kinase / adenosylcobinamide-phosphate guanylyltransferase: Saut_0056.
6) New starting compound: Dimethylbenzimidazole => N1-(5-Phospho-alpha-D-ribosyl)-5,6-dimethylbenzimidazole. Reaction R04148. No gene is listed for this step.
7) N1-(5-Phospho-alpha-D-ribosyl)-5,6-dimethylbenzimidazole => alpha-Ribazole. N1-(5-Phospho-alpha-D-ribosyl)-5,6-dimethylbenzimidazole + H2O <=> alpha-Ribazole + Orthophosphate (R04594, EC 3.1.3.73). Catalysed by alpha-ribazole phosphatase: Saut_0058.
8) Adenosine-GDP-cobinamide + alpha-Ribazole => Cobamide coenzyme. Cobamide coenzyme + GMP <=> Adenosine-GDP-cobinamide + alpha-Ribazole (R05223, EC 2.7.8.26). Catalysed by adenosylcobinamide-GDP ribazoletransferase: Saut_0057.

## Reaction sequence 3 (genes listed for only part of it)
1) L-Glutamyl-tRNA(Glu) => (S)-4-Amino-5-oxopentanoate. Reaction R04109 (Saut_0905), as in step 2 of reaction sequence 1.
2) (S)-4-Amino-5-oxopentanoate => 5-Aminolevulinate. Reaction R02272 (Saut_0133, Saut_1221), as in step 3 of reaction sequence 1.
3) 5-Aminolevulinate => Porphobilinogen. Reaction R00036 (Saut_0353), as in step 4 of reaction sequence 1.
4) Porphobilinogen => Hydroxymethylbilane. Reaction R00084 (Saut_0909), as in step 5 of reaction sequence 1.
5) Hydroxymethylbilane => Uroporphyrinogen III. Reaction R03165 (Saut_1785), as in step 6 of reaction sequence 1.
6) Uroporphyrinogen III => Precorrin 2. 2 S-Adenosyl-L-methionine + Uroporphyrinogen III <=> 2 S-Adenosyl-L-homocysteine + Precorrin 2 (R03194, EC 2.1.1.107). Catalysed by uroporphyrin-III C-methyltransferase: Saut_0835.
7) Precorrin 2 => Sirohydrochlorin. Precorrin 2 + NAD+ <=> Sirohydrochlorin + NADH + H+ (R03947, EC 1.3.1.76). Catalysed by precorrin-2 dehydrogenase: Saut_0826.
8) Sirohydrochlorin => Siroheme. Reaction R02864. No gene is listed for this step.

## Further reactions
  Coproporphyrin III => Fe-coproporphyrin III. Fe-coproporphyrin III + 2 H+ <=> Coproporphyrin III + Fe2+ (R11329, EC 4.99.1.9). Catalysed by protoporphyrin/coproporphyrin ferrochelatase: Saut_1019.
  Siroheme => 12,18-Didecarboxysiroheme. Siroheme <=> 12,18-Didecarboxysiroheme + 2 CO2 (R12000, EC 4.1.1.111). Catalysed by siroheme decarboxylase: Saut_0825.
  Uroporphyrinogen I => Coproporphyrinogen I. Uroporphyrinogen I <=> Coproporphyrinogen I + 4 CO2 (R04972, EC 4.1.1.37). Catalysed by uroporphyrinogen decarboxylase: Saut_0662.
  L-Threonine O-3-phosphate => D-1-Aminopropan-2-ol O-phosphate. L-Threonine O-3-phosphate <=> D-1-Aminopropan-2-ol O-phosphate + CO2 (R06530, EC 4.1.1.81). Catalysed by threonine-phosphate decarboxylase: Saut_0088.

The pathway described above: Porphyrin metabolism - Sulfurimonas autotrophica
KEGG pathway sua00860
Class: Metabolism > Metabolism of cofactors and vitamins

Porphyrins are a group of chemical compounds with the backbone ring structure consisting of four linked pyrrole units. Metal complexes of porphyrins, as well as those of corrinoids with the one-carbon shorter ring structure, play important biological roles. They include iron-containing heme, magnesium-containing chlorophyll, nickel-containing coenzyme F430 and cobalt-containing cobamide (such as vitamin B12 coenzyme) as shown in this map.

## Modules complete in this genome
  Heme biosynthesis, plants and bacteria, glutamate => heme (M00121)
